EMBL GEMs Crenobacter luteus CN10: Histidine metabolism
Organism: Crenobacter luteus CN10
15 reactions and 19 genes.
The model file names no subsystems; reactions are grouped by the subsystem or pathway that their identifiers have in BiGG, VMH, KEGG or MetaCyc, so a group may be only a fragment of its pathway.

- Allantoate + H2O ⇌ (-)-Ureidoglycolate + Urea in the cytosol. Allantoate amidinohydrolase  reversible (EC 3.5.3.4), encoded by WP_066611348.1.
- ATP + Alpha-D-Ribose 5-phosphate ⇌ AMP + H+ + 5-Phospho-alpha-D-ribose 1-diphosphate in the cytosol. Phosphoribosylpyrophosphate synthetase (EC 2.7.6.1), encoded by WP_066610705.1.
- ATP + 5-Phospho-alpha-D-ribose 1-diphosphate → Diphosphate + 1-(5-Phosphoribosyl)-ATP in the cytosol. ATP phosphoribosyltransferase (EC 2.4.2.17), encoded by WP_066611289.1.
- H2O + 1-(5-Phosphoribosyl)-ATP → H+ + Diphosphate + 1-(5-Phosphoribosyl)-AMP in the cytosol. Phosphoribosyl-ATP pyrophosphatase (EC 3.6.1.31), encoded by WP_066611201.1.
- H2O + 1-(5-Phosphoribosyl)-AMP → 1-(5-Phosphoribosyl)-5-[(5-phosphoribosylamino)methylideneamino]imidazole-4-carboxamide in the cytosol. Phosphoribosyl-AMP cyclohydrolase (EC 3.5.4.19), encoded by WP_066611200.1.
- 1-(5-Phosphoribosyl)-5-[(5-phosphoribosylamino)methylideneamino]imidazole-4-carboxamide ⇌ 5-[(5-phospho-1-deoxyribulos-1-ylamino)methylideneamino]-1-(5-phosphoribosyl)imidazole-4-carboxamide in the cytosol. 1-(5-phosphoribosyl)-5-[(5-phosphoribosylamino)methylideneamino)imidazole-4-carboxamide isomerase (EC 5.3.1.16), encoded by WP_066611198.1.
- L-Glutamine + 5-[(5-phospho-1-deoxyribulos-1-ylamino)methylideneamino]-1-(5-phosphoribosyl)imidazole-4-carboxamide → 5-Amino-1-(5-Phospho-D-ribosyl)imidazole-4-carboxamide + D-erythro-1-(Imidazol-4-yl)glycerol 3-phosphate + L-Glutamate + H+ in the cytosol. Imidazole-glycerol-3-phosphate synthase (EC 4.1.3.-), encoded by WP_066612207.1 or WP_066612209.1 or (WP_066611196.1 and WP_066611199.1) or (WP_066611199.1 and WP_066612209.1) or (WP_066612207.1 and WP_066612209.1).
- D-erythro-1-(Imidazol-4-yl)glycerol 3-phosphate → H2O + 3-(Imidazol-4-yl)-2-oxopropyl phosphate in the cytosol. Imidazoleglycerol-phosphate dehydratase (EC 4.2.1.19), encoded by WP_066611194.1.
- L-Glutamate + 3-(Imidazol-4-yl)-2-oxopropyl phosphate → 2-Oxoglutarate + L-Histidinol phosphate in the cytosol. Histidinol-phosphate transaminase (EC 2.6.1.9), encoded by WP_066611192.1.
- H2O + L-Histidinol phosphate → L-Histidinol + Phosphate in the cytosol. Histidinol-phosphatase (EC 3.1.3.15), encoded by WP_066612354.1 or WP_082824173.1.
- H2O + L-Histidinol + 2 NAD+ → 3 H+ + L-Histidine + 2 NADH in the cytosol. Histidinol dehydrogenase (EC 1.1.1.23), encoded by WP_066611191.1.
- L-Histidine → Ammonium + Urocanate in the cytosol. Histidase r (EC 4.3.1.3), encoded by WP_066612237.1.
- H2O + Urocanate → 4-Imidazolone-5-propanoate in the cytosol. Urocanase (EC 4.2.1.49), encoded by WP_066612238.1.
- H2O + 4-Imidazolone-5-propanoate → H+ + N-Formimidoyl-L-glutamate in the cytosol. Imidazolonepropionase (EC 3.5.2.7), encoded by WP_066612240.1.
- H+ + H2O + N-Formimidoyl-L-glutamate → L-Glutamate + Formamide in the cytosol. Formimidoylglutamase (EC 3.5.3.8), encoded by WP_066612239.1.